MapMan bin: RNA processing > organelle machinery > ribonuclease activities > endoribonuclease (MNU)
Species: Zoysia japonica ssp. nagirizaki
Database: MapMan bin assignment (PLAZA 5.0)
Identifier: 16.11.1.7
Parent bin: RNA processing > organelle machinery > ribonuclease activities

Genes assigned to this bin (1):
- Zjn_sc00031.1.g01800.1.am.mk
